Glycerolipid metabolism - Micromonospora sagamiensis
KEGG pathway msag00561
Organism: Micromonospora sagamiensis (Prokaryotes > Bacteria > Actinomycetota > Micromonospora)
Derived from the reference map by orthology, which does not show that the pathway is active here.
Class: Metabolism > Lipid metabolism

## Reactions
  1-Acyl-sn-glycerol 3-phosphate => Phosphatidate. Phosphatidate + CoA <=> 1-Acyl-sn-glycerol 3-phosphate + Acyl-CoA (R02241, EC 2.3.1.51). Catalysed by 1-acyl-sn-glycerol-3-phosphate acyltransferase: GCM10017556_07610, plsC (GCM10017556_11580).
  sn-Glycerol 3-phosphate => Glycerol. sn-Glycerol 3-phosphate + H2O <=> Glycerol + Orthophosphate (R00841, EC 3.1.3.21). Catalysed by glycerol-1-phosphatase: GCM10017556_09900, GCM10017556_47490.
  Glycerol => sn-Glycerol 3-phosphate. ATP + Glycerol <=> ADP + sn-Glycerol 3-phosphate (R00847, EC 2.7.1.30). Catalysed by glycerol kinase: glpK2 (GCM10017556_15250).
  1,2-Diacyl-sn-glycerol => Phosphatidate. ATP + 1,2-Diacyl-sn-glycerol <=> ADP + Phosphatidate (R02240, EC 2.7.1.107). Catalysed by diacylglycerol kinase (ATP): GCM10017556_49410.
  Digalactosyl-diacylglycerol => 1,2-Diacyl-3-beta-D-galactosyl-sn-glycerol. Digalactosyl-diacylglycerol + H2O <=> 1,2-Diacyl-3-beta-D-galactosyl-sn-glycerol + D-Galactose (R04470, EC 3.2.1.22). Catalysed by alpha-galactosidase: galA (GCM10017556_01760).
  D-Glyceraldehyde <=> D-Glycerate. D-Glyceraldehyde + NAD+ + H2O <=> D-Glycerate + NADH + H+ (R01752, EC 1.2.1.3). Catalysed by aldehyde dehydrogenase (NAD+): GCM10017556_33440, GCM10017556_51350.
  D-Glycerate => 2-Phospho-D-glycerate. D-Glycerate + ATP <=> 2-Phospho-D-glycerate + ADP (R08572, EC 2.7.1.165). Catalysed by glycerate 2-kinase: glxK (GCM10017556_08030).
  Acyl-[acyl-carrier protein] => Acyl phosphate. Acyl-[acyl-carrier protein] + Orthophosphate <=> Acyl phosphate + Acyl-carrier protein (R12240, EC 2.3.1.274). Catalysed by phosphate acyltransferase: GCM10017556_39400.
